Organism: Homoserinimonas aerilata. Proteins placed by automatic annotation (unreviewed entries).

Sub-pathway: sn-glycerol 3-phosphate from glycerol
Step 1 of 1: glycerol kinase (EC 2.7.1.30). Genes: glpK (FB562_2294, A0A542YFA9), glpK (FB562_0747, A0A542YI37)
  glycerol + ATP = sn-glycerol 3-phosphate + ADP + H(+) [RHEA:21644]

Pathway: glycerol degradation via glycerol kinase pathway (polyol metabolism) in Homoserinimonas aerilata.
